Gut microbiome atlas model msp_1999: Galactose metabolism
Organism: unclassified ML615J-28 Tenericutes (metagenomic species pangenome msp_1999)
4 reactions.
The model file names no subsystems; reactions are grouped by the subsystem or pathway that their identifiers have in BiGG, VMH, KEGG or MetaCyc, so a group may be only a fragment of its pathway.

- ATP + D-Tagatose 6-phosphate => ADP + D-Tagatose 1,6-biphosphate in the cytosol. ATP:D-tagatose-6-phosphate 1-phosphotransferase (EC 2.7.1.11, 2.7.1.144, 2.7.1.145, 2.7.1.56), no gene assigned.
- ITP + D-Tagatose 6-phosphate <=> IDP + D-Tagatose 1,6-biphosphate in the cytosol. ITP:D-Tagatose 6-phosphate 1-phosphotransferase (EC 2.7.1.11), no gene assigned.
- CTP + D-Tagatose 6-phosphate => CDP + D-Tagatose 1,6-biphosphate in the cytosol. CTP:D-Tagatose 6-phosphate 1-phosphotransferase (EC 2.7.1.11), no gene assigned.
- UTP + D-Tagatose 6-phosphate => UDP + D-Tagatose 1,6-biphosphate in the cytosol. UTP:D-Tagatose 6-phosphate 1-phosphotransferase (EC 2.7.1.11), no gene assigned.